[NiFe] hydrogenase maturation in Pyrococcus abyssi GE5

Class: Protein modification. Proteins placed by automatic annotation (unreviewed entries).

Member. Genes: PAB1560 (Q9UZB4)
  C-terminal L-cysteinyl-[HypE protein] + carbamoyl phosphate + ATP + H2O = C-terminal S-carboxamide-L-cysteinyl-[HypE protein] + AMP + phosphate + diphosphate + H(+) [RHEA:55636]
